# Aminoacyl-tRNA biosynthesis - Aminobacter niigataensis
KEGG pathway anj00970
Organism: Aminobacter niigataensis (Prokaryotes > Bacteria > Alphaproteobacteria > Aminobacter)
The steps and any description are KEGG's general ones. This genome's genes are matched to them by orthology.
Class: Genetic Information Processing > Translation

## Reactions
L-Tyrosine => L-Tyrosyl-tRNA(Tyr). ATP + L-Tyrosine + tRNA(Tyr) <=> AMP + Diphosphate + L-Tyrosyl-tRNA(Tyr) (R02918, EC 6.1.1.1). Catalysed by tyrosyl-tRNA synthetase: tyrS (AMD1_3894).
L-Alanine => L-Alanyl-tRNA. ATP + L-Alanine + tRNA(Ala) <=> AMP + Diphosphate + L-Alanyl-tRNA (R03038, EC 6.1.1.7). Catalysed by alanyl-tRNA synthetase: alaS (AMD1_3874).
L-Arginine => L-Arginyl-tRNA(Arg). ATP + L-Arginine + tRNA(Arg) <=> AMP + Diphosphate + L-Arginyl-tRNA(Arg) (R03646, EC 6.1.1.19). Catalysed by arginyl-tRNA synthetase: argS (AMD1_3694).
L-Asparaginyl-tRNA(Asn) => L-Aspartyl-tRNA(Asn). L-Asparaginyl-tRNA(Asn) + L-Glutamate + Orthophosphate + ADP <=> L-Aspartyl-tRNA(Asn) + L-Glutamine + ATP + H2O (R04212, EC 6.3.5.6). Catalysed by aspartyl-tRNA(Asn)/glutamyl-tRNA(Gln) amidotransferase subunit A: atzE (AMD1_2606), gatA (AMD1_3257); aspartyl-tRNA(Asn)/glutamyl-tRNA(Gln) amidotransferase subunit B: gatB (AMD1_3793); aspartyl-tRNA(Asn)/glutamyl-tRNA(Gln) amidotransferase subunit C: gatC (AMD1_3256).
L-Cysteine => L-Cysteinyl-tRNA(Cys). ATP + L-Cysteine + tRNA(Cys) <=> AMP + Diphosphate + L-Cysteinyl-tRNA(Cys) (R03650, EC 6.1.1.16). Catalysed by cysteinyl-tRNA synthetase: cysS (AMD1_4270).
Glutaminyl-tRNA => L-Glutamyl-tRNA(Gln). Glutaminyl-tRNA + L-Glutamate + Orthophosphate + ADP <=> L-Glutamyl-tRNA(Gln) + L-Glutamine + ATP + H2O (R03905, EC 6.3.5.7). Catalysed by aspartyl-tRNA(Asn)/glutamyl-tRNA(Gln) amidotransferase subunit A: atzE, gatA; aspartyl-tRNA(Asn)/glutamyl-tRNA(Gln) amidotransferase subunit B: gatB; aspartyl-tRNA(Asn)/glutamyl-tRNA(Gln) amidotransferase subunit C: gatC.
Glycine => Glycyl-tRNA(Gly). ATP + Glycine + tRNA(Gly) <=> AMP + Diphosphate + Glycyl-tRNA(Gly) (R03654, EC 6.1.1.14). Catalysed by glycyl-tRNA synthetase alpha chain: glyQ (AMD1_4571); glycyl-tRNA synthetase beta chain: glyS (AMD1_4568).
L-Histidine => L-Histidyl-tRNA(His). ATP + L-Histidine + tRNA(His) <=> AMP + Diphosphate + L-Histidyl-tRNA(His) (R03655, EC 6.1.1.21). Catalysed by histidyl-tRNA synthetase: hisS (AMD1_4642).
L-Isoleucine => L-Isoleucyl-tRNA(Ile). ATP + L-Isoleucine + tRNA(Ile) <=> AMP + Diphosphate + L-Isoleucyl-tRNA(Ile) (R03656, EC 6.1.1.5). Catalysed by isoleucyl-tRNA synthetase: ileS (AMD1_4143).
L-Leucine => L-Leucyl-tRNA. ATP + L-Leucine + tRNA(Leu) <=> AMP + Diphosphate + L-Leucyl-tRNA (R03657, EC 6.1.1.4). Catalysed by leucyl-tRNA synthetase: leuS (AMD1_1232).
L-Lysine => L-Lysyl-tRNA. ATP + L-Lysine + tRNA(Lys) <=> AMP + Diphosphate + L-Lysyl-tRNA (R03658, EC 6.1.1.6). Catalysed by lysyl-tRNA synthetase, class I: lysS (AMD1_4935).
L-Methionine => L-Methionyl-tRNA. ATP + L-Methionine + tRNA(Met) <=> AMP + Diphosphate + L-Methionyl-tRNA (R03659, EC 6.1.1.10). Catalysed by methionyl-tRNA synthetase: metG (AMD1_3466).
L-Methionyl-tRNA + 10-Formyltetrahydrofolate <=> Tetrahydrofolate + N-Formylmethionyl-tRNA (R03940, EC 2.1.2.9). Catalysed by methionyl-tRNA formyltransferase: AMD1_1145, fmt (AMD1_5108).
L-Phenylalanine => L-Phenylalanyl-tRNA(Phe). ATP + L-Phenylalanine + tRNA(Phe) <=> AMP + Diphosphate + L-Phenylalanyl-tRNA(Phe) (R03660, EC 6.1.1.20). Catalysed by phenylalanyl-tRNA synthetase alpha chain: pheS (AMD1_0772); phenylalanyl-tRNA synthetase beta chain: pheT (AMD1_0770).
L-Proline => L-Prolyl-tRNA(Pro). ATP + L-Proline + tRNA(Pro) <=> AMP + Diphosphate + L-Prolyl-tRNA(Pro) (R03661, EC 6.1.1.15). Catalysed by prolyl-tRNA synthetase: proS (AMD1_2848).
L-Serine => L-Seryl-tRNA(Ser). ATP + L-Serine + tRNA(Ser) <=> AMP + Diphosphate + L-Seryl-tRNA(Ser) (R03662, EC 6.1.1.11). Catalysed by seryl-tRNA synthetase: serS (AMD1_3685).
L-Threonine => L-Threonyl-tRNA(Thr). ATP + L-Threonine + tRNA(Thr) <=> AMP + Diphosphate + L-Threonyl-tRNA(Thr) (R03663, EC 6.1.1.3). Catalysed by threonyl-tRNA synthetase: thrS (AMD1_3631).
L-Tryptophan => L-Tryptophanyl-tRNA(Trp). ATP + L-Tryptophan + tRNA(Trp) <=> AMP + Diphosphate + L-Tryptophanyl-tRNA(Trp) (R03664, EC 6.1.1.2). Catalysed by tryptophanyl-tRNA synthetase: trpS (AMD1_0433).
L-Valine => L-Valyl-tRNA(Val). ATP + L-Valine + tRNA(Val) <=> AMP + Diphosphate + L-Valyl-tRNA(Val) (R03665, EC 6.1.1.9). Catalysed by valyl-tRNA synthetase: valS (AMD1_3704).
L-Aspartate => L-Aspartyl-tRNA(Asp). tRNA(Asp) + L-Aspartate + ATP <=> L-Aspartyl-tRNA(Asp) + Diphosphate + AMP (R05577, EC 6.1.1.12). Catalysed by aspartyl-tRNA synthetase: aspS (AMD1_3997).
L-Glutamate => L-Glutamyl-tRNA(Glu). tRNA(Glu) + L-Glutamate + ATP <=> L-Glutamyl-tRNA(Glu) + Diphosphate + AMP (R05578, EC 6.1.1.17). Catalysed by glutamyl-tRNA synthetase: gltX (AMD1_3215), gltX (AMD1_3296).
L-Serine => L-Seryl-tRNA(Sec). ATP + L-Serine + tRNA(Sec) <=> AMP + Diphosphate + L-Seryl-tRNA(Sec) (R08218, EC 6.1.1.11). Catalysed by seryl-tRNA synthetase: serS.

## Other genes on the map
AMD1_TRNA45: tRNA-Ala [K14218]
AMD1_TRNA46: tRNA-Ala [K14218]
AMD1_TRNA48: tRNA-Ala [K14218]
AMD1_TRNA7: tRNA-Ala [K14218]
AMD1_TRNA27: tRNA-Arg [K14219]
AMD1_TRNA28: tRNA-Arg [K14219]
AMD1_TRNA31: tRNA-Arg [K14219]
AMD1_TRNA43: tRNA-Arg [K14219]
AMD1_TRNA50: tRNA-Arg [K14219]
AMD1_TRNA15: tRNA-Asn [K14220]
AMD1_TRNA33: tRNA-Asp [K14221]
AMD1_TRNA34: tRNA-Cys [K14222]
AMD1_TRNA18: tRNA-Gln [K14223]
AMD1_TRNA21: tRNA-Gln [K14223]
AMD1_TRNA13: tRNA-Glu [K14224]
AMD1_TRNA4: tRNA-Glu [K14224]
AMD1_TRNA25: tRNA-Gly [K14225]
AMD1_TRNA3: tRNA-Gly [K14225]
AMD1_TRNA37: tRNA-Gly [K14225]
AMD1_TRNA22: tRNA-His [K14226]
AMD1_TRNA47: tRNA-Ile [K14227]
AMD1_TRNA6: tRNA-Ile [K14227]
AMD1_TRNA11: tRNA-Leu [K14228]
AMD1_TRNA14: tRNA-Leu [K14228]
AMD1_TRNA16: tRNA-Leu [K14228]
AMD1_TRNA2: tRNA-Leu [K14228]
AMD1_TRNA5: tRNA-Leu [K14228]
AMD1_TRNA10: tRNA-Lys [K14229]
AMD1_TRNA39: tRNA-Lys [K14229]
AMD1_TRNA41: tRNA-Met [K14230]
AMD1_TRNA49: tRNA-Met [K14230]
AMD1_TRNA8: tRNA-Met [K14230]
AMD1_TRNA9: tRNA-Met [K14230]
AMD1_TRNA23: tRNA-Phe [K14231]
AMD1_TRNA19: tRNA-Pro [K14232]
AMD1_TRNA20: tRNA-Pro [K14232]
AMD1_TRNA32: tRNA-Pro [K14232]
AMD1_TRNA1: tRNA-Ser [K14233]
AMD1_TRNA12: tRNA-Ser [K14233]
AMD1_TRNA30: tRNA-Ser [K14233]
AMD1_TRNA26: tRNA-Thr [K14234]
AMD1_TRNA29: tRNA-Thr [K14234]
AMD1_TRNA35: tRNA-Thr [K14234]
AMD1_TRNA38: tRNA-Trp [K14235]
AMD1_TRNA36: tRNA-Tyr [K14236]
AMD1_TRNA17: tRNA-Val [K14237]
AMD1_TRNA40: tRNA-Val [K14237]
